Protein lipoylation via endogenous pathway in Halorubrum aquaticum

Class: Protein modification. Proteins placed by automatic annotation (unreviewed entries).

Sub-pathway: protein N(6)-(lipoyl)lysine from octanoyl-[acyl-carrier-protein]
Step 2 of 2: lipoyl synthase (EC 2.8.1.8). Genes: lipA (SAMN04488066_101214, A0A1I2Z4A8)
  [[Fe-S] cluster scaffold protein carrying a second [4Fe-4S](2+) cluster] + N(6)-octanoyl-L-lysyl-[protein] + 2 oxidized [2Fe-2S]-[ferredoxin] + 2 S-adenosyl-L-methionine + 4 H(+) = [[Fe-S] cluster scaffold protein] + N(6)-[(R)-dihydrolipoyl]-L-lysyl-[protein] + 4 Fe(3+) + 2 hydrogen sulfide + 2 5'-deoxyadenosine + 2 L-methionine + 2 reduced [2Fe-2S]-[ferredoxin] [RHEA:16585]
